AMP biosynthesis via salvage pathway in Aeromicrobium ginsengisoli

Class: Purine metabolism. Proteins placed by automatic annotation (unreviewed entries).

Sub-pathway: AMP from ADP
Step 1 of 1: adenylate kinase (EC 2.7.4.3). Genes: adk (ESP70_008075, A0A5M4FDU4)
  AMP + ATP = 2 ADP [RHEA:12973]

Sub-pathway: AMP from adenine
Step 1 of 1: adenine phosphoribosyltransferase (EC 2.4.2.7). Genes: apt (ESP70_000265, A0A5M4FGY4)
  AMP + diphosphate = 5-phospho-alpha-D-ribose 1-diphosphate + adenine [RHEA:16609]
